Organism: Rattus norvegicus (translated from human by orthology)
Evidence: text mining, prediction, high-throughput screens or automatic expansion of pathway diagrams; not curated as such by hand

Text-mined or predicted regulation:
1. Transcription factors without a cited paper, each regulates transcription of [this gene product]: A0A8I5ZMQ8, Egr1, Esr1, Foxa1, Foxp1, Tfap2c [PAZAR, DoRothEA confidence D]; Suz12, Tcf12 [ENCODE-proximal]

Target: Foxf2
Identifier: A0A8I6A016